Organism: Ornithinibacillus caprae. Proteins placed by automatic annotation (unreviewed entries).

Sub-pathway: D-glyceraldehyde 3-phosphate and beta-D-fructose 6-phosphate from D-ribose 5-phosphate and D-xylulose 5-phosphate (non-oxidative stage)
Step 2 of 3: transaldolase (EC 2.2.1.2). Genes: fsa (GMD78_14770, A0A6N8FP88)
  D-sedoheptulose 7-phosphate + D-glyceraldehyde 3-phosphate = D-erythrose 4-phosphate + beta-D-fructose 6-phosphate [RHEA:17053]

Pathway: pentose phosphate pathway (carbohydrate degradation) in Ornithinibacillus caprae.
